EMBL GEMs Lacimicrobium alkaliphilum YelD216: Aromatic Acid Breakdown
Organism: Lacimicrobium alkaliphilum YelD216
3 reactions and 2 genes.
The model file names no subsystems; reactions are grouped by the subsystem or pathway that their identifiers have in BiGG, VMH, KEGG or MetaCyc, so a group may be only a fragment of its pathway.

1. HPA permease (3HOXPACt2pp)
   H+ [periplasm] + 3 Hydroxyphenylacetic acid [periplasm] => H+ [cytosol] + 3 Hydroxyphenylacetic acid [cytosol]
   Genes: WP_062482863.1

2. HPA monooxygenase (3HPAOX), EC 1.14.14.9
   H+ + Nicotinamide adenine dinucleotide - reduced + O2 + 3 Hydroxyphenylacetic acid => H2O + Nicotinamide adenine dinucleotide + 3-4-Dihydroxyphenylacetate  (cytosol)

3. Phenylacetic acid transport via outer membrane porin (PACt1)
   Phenylacetic acid [extracellular space] <=> Phenylacetic acid [periplasm]
   Genes: WP_062480407.1